Organism: Blastococcus aggregatus. Proteins placed by automatic annotation (unreviewed entries).

Member: aconitate hydratase (EC 4.2.1.3). Genes: SAMN05660748_2603 (A0A285V736)
  citrate = D-threo-isocitrate [RHEA:10336]
Member: 3-isopropylmalate dehydratase (EC 4.2.1.33). Genes: leuC (SAMN05660748_1374, A0A285V3N8)
  (2R,3S)-3-isopropylmalate = (2S)-2-isopropylmalate [RHEA:32287]

Pathway: propanoate degradation (organic acid metabolism) in Blastococcus aggregatus.
